AGORA2 Campylobacter sputorum bv faecalis CCUG 20703, a genome-scale metabolic model of Campylobacter sputorum bv faecalis CCUG 20703: subsystems with one or two reactions

Aminobenzoate degradation
- 4-nitrophenyl phosphate(2-) + Water => proton + hydrogenphosphate + 4-Hydroxynitrobenzene, p-Nitrophenol in the cytosol. 4-Nitrophenyl phosphate phosphohydrolase (EC 3.1.3.1, 3.1.3.2, 3.1.3.41), encoded by CSF_RS06045 or CSF_RS01885 or CSF_RS01880.
- Benzamide + Water => benzoate + Ammonium in the cytosol. Acylamide aminohydrolase (EC 3.5.1.4), encoded by CSF_RS05540.

Purine catabolism
- 5-amino-1-(5-phospho-D-ribosyl)imidazole-4-carboxylate + proton => 5-amino-1-(5-phospho-D-ribosyl)imidazole + Carbon dioxide in the cytosol. 5aizc decarboxylase (EC 4.1.1.21), encoded by (unknown gene and CSF_RS06360) or CSF_RS06360.

Pentose and glucuronate interconversions
- D-ribulose 5-phosphate(2-) <=> D-Arabinose 5-phosphate in the cytosol. arabinose-5-phosphate isomerase (EC 5.3.1.13), encoded by CSF_RS00485.

Fatty acid oxidation
- acyl carrier protein + Acetyl-CoA <=> Acetyl-ACP + Coenzyme A in the cytosol. Acetyl Coenzyme A Acp Transacylase (EC 2.3.1.38), encoded by CSF_RS07725 and CSF_RS06765.
- acyl carrier protein + Malonyl-CoA <=> Coenzyme A + Malonyl-[acyl-carrier protein] in the cytosol. Malonyl Coenzyme A-Acp Transacylase (EC 2.3.1.85), encoded by CSF_RS07555.

Nucleotide salvage pathway
- Adenine + 5-Phospho-alpha-D-ribose 1-diphosphate => AMP + Diphosphate in the cytosol. Adenine Phosphoribosyltransferase (EC 2.4.2.7, 2.4.2.8), encoded by CSF_RS03480.
- 5-Phospho-alpha-D-ribose 1-diphosphate + uracil => Diphosphate + UMP in the cytosol. uracil phosphoribosyltransferase (EC 2.4.2.9), encoded by CSF_RS04410 and unknown gene.

Glutathione metabolism
- L-cysteinylglycine + Water => L-cysteine + Glycine in the cytosol. Alanyl Aminopeptidase (Cys-Gly) (EC 3.4.11.1, 3.4.11.2, 3.4.11.23, 3.4.13.-, 3.4.13.18), encoded by CSF_RS08665 or CSF_RS03490 or CSF_RS02825 or CSF_RS03500.
- L-cysteinylglycine + L-glutamate => Reduced glutathione + Water in the cytosol. Gamma-glutamyltransferase (EC 2.3.2.2), no gene assigned.

Beta-alanine metabolism
- L-aspartate + proton => beta-alanine + Carbon dioxide in the cytosol. Aspartate 1-Decarboxylase (EC 4.1.1.11, 4.1.1.15), encoded by CSF_RS08790.

Transport, extracellular
- Benzamide [extracellular space] <=> Benzamide [periplasm]. Benzamide diffusion extracellular to periplasm, no gene assigned.

Fructose and mannose metabolism
- D-Fructose 1-phosphate <=> Dihydroxyacetone phosphate + D-Glyceraldehyde in the cytosol. D-Fructose 1-Phosphate D-Glyceraldehyde-3-Phosphate-Lyase (EC 4.1.2.13), encoded by CSF_RS03515.
- D-Mannose 1-phosphate <=> D-Mannose 6-phosphate in the cytosol. Phosphomannomutase (EC 5.4.2.8), encoded by CSF_RS04350.

Nucleotide sugar metabolism
- dTTP + D-Glucose 1-phosphate + proton => dTDP-glucose(2-) + Diphosphate in the cytosol. Glucose-1-Phosphate Thymidylyltransferase (EC 2.7.7.24), no gene assigned.
- dTDP-glucose(2-) => dTDP-4-dehydro-6-deoxy-alpha-D-glucose(2-) + Water in the cytosol. DTDPglucose 4, 6-Dehydratase (EC 4.2.1.46), no gene assigned.

Galactose metabolism
- D-Glucose 1-phosphate + proton + UTP <=> Diphosphate + UDPglucose in the cytosol. UTP-Glucose-1-Phosphate Uridylyltransferase (EC 2.7.7.9), encoded by CSF_RS03130.
- UDPglucose <=> UDP-D-galactose(2-) in the cytosol. UDPglucose 4-Epimerase (EC 5.1.3.2), encoded by CSF_RS04505.

tRNA Charging
- L-Glutamyl-tRNA(Glu) + proton + Nicotinamide adenine dinucleotide phosphate - reduced => L-Glutamate 1-semialdehyde + Nicotinamide adenine dinucleotide phosphate + tRNA (Glu) in the cytosol. glutamyl-tRNA reductase (EC 1.2.1.70), encoded by CSF_RS03860.
- ATP + L-glutamate + tRNA (Glu) => AMP + L-Glutamyl-tRNA(Glu) + Diphosphate in the cytosol. Glutamyl-tRNA synthetase (EC 6.1.1.17), encoded by CSF_RS00785.

Miscellaneous
- Carbon dioxide + Water <=> proton + Bicarbonate in the cytosol. Carboxylic Acid Dissociation (EC 4.2.1.1), encoded by CSF_RS07505.

Pyrimidine catabolism
- dUMP + Water => Deoxyuridine + hydrogenphosphate in the cytosol. 5-Nucleotidase (dUMP) (EC 3.1.3.5, 3.1.3.89), encoded by CSF_RS08320.

Oxidative phosphorylation
- Water + Diphosphate => proton + 2 hydrogenphosphate in the cytosol. Inorganic Diphosphatase (EC 3.6.1.1), encoded by CSF_RS07150.

Others
- Nicotinamide adenine dinucleotide phosphate + Protein dithiol <=> proton + Nicotinamide adenine dinucleotide phosphate - reduced + Protein disulfide in the cytosol. NADPH protein-disulfide oxidoreductase, encoded by CSF_RS05945.
- Water + Peptide-L-methionine + Oxidized thioredoxin <=> Peptide-L-methionine (R)-S-oxide + Reduced thioredoxin in the cytosol. Peptide-methionine thioredoxin-disulfide S-oxidoreductase, encoded by CSF_RS07690.

Selenoamino acid metabolism
- ATP + Water + Selenide => AMP + hydrogenphosphate + Selenophosphate in the cytosol. Selenophosphate Synthase (EC 2.7.9.3), encoded by CSF_RS00455.

Sulfur metabolism
- proton + Nicotinamide adenine dinucleotide phosphate - reduced + Oxidized thioredoxin <=> Nicotinamide adenine dinucleotide phosphate + Reduced thioredoxin in the cytosol. Thioredoxin reductase (EC 1.8.1.9), encoded by CSF_RS05240 or CSF_RS07565.